# Arginine and proline metabolism - Enterobacter dykesii
KEGG pathway edy00330
Organism: Enterobacter dykesii (Prokaryotes > Bacteria > Enterobacteria > Enterobacter)
Projected from a reference pathway through KEGG orthologs, so not all of it need apply to this organism.
Class: Metabolism > Amino acid metabolism

## Arginine succinyltransferase pathway, arginine => glutamate (module M00879, complete in this genome)
(1) L-Arginine => N2-Succinyl-L-arginine. Succinyl-CoA + L-Arginine <=> CoA + N2-Succinyl-L-arginine (R00832, EC 2.3.1.109). Catalysed by arginine N-succinyltransferase: astA (F0320_08510).
(2) N2-Succinyl-L-arginine => N2-Succinyl-L-ornithine. N2-Succinyl-L-arginine + 2 H2O <=> N2-Succinyl-L-ornithine + CO2 + 2 Ammonia (R04189, EC 3.5.3.23). Catalysed by succinylarginine dihydrolase: astB (F0320_08520).
(3) N2-Succinyl-L-ornithine => N-Succinyl-L-glutamate 5-semialdehyde. N2-Succinyl-L-ornithine + 2-Oxoglutarate <=> N-Succinyl-L-glutamate 5-semialdehyde + L-Glutamate (R04217, EC 2.6.1.81). Catalysed by succinylornithine aminotransferase: F0320_08505.
(4) N-Succinyl-L-glutamate 5-semialdehyde => N-Succinyl-L-glutamate. N-Succinyl-L-glutamate 5-semialdehyde + NAD+ + H2O <=> N-Succinyl-L-glutamate + NADH + H+ (R05049, EC 1.2.1.71). Catalysed by succinylglutamic semialdehyde dehydrogenase: astD (F0320_08515).
(5) N-Succinyl-L-glutamate => L-Glutamate. N-Succinyl-L-glutamate + H2O <=> L-Glutamate + Succinate (R00411, EC 3.5.1.96). Catalysed by succinylglutamate desuccinylase: astE (F0320_08525).

## Polyamine biosynthesis, arginine => agmatine => putrescine => spermidine (module M00133, complete in this genome)
(1) L-Arginine => Agmatine. L-Arginine <=> Agmatine + CO2 (R00566, EC 4.1.1.19). Catalysed by arginine decarboxylase: speA (F0320_17845).
(2) Agmatine => Putrescine. Agmatine + H2O <=> Putrescine + Urea (R01157, EC 3.5.3.11). Catalysed by agmatinase: speB (F0320_17840).
(3) New starting compound: S-Adenosyl-L-methionine => S-Adenosylmethioninamine. S-Adenosyl-L-methionine + H+ <=> S-Adenosylmethioninamine + CO2 (R00178, EC 4.1.1.50). Catalysed by S-adenosylmethionine decarboxylase: speD (F0320_03455).
(4) S-Adenosylmethioninamine + Putrescine => Spermidine. S-Adenosylmethioninamine + Putrescine <=> 5'-Methylthioadenosine + Spermidine (R01920, EC 2.5.1.16). Catalysed by spermidine synthase: speE (F0320_03460).

## Proline biosynthesis, glutamate => proline (module M00015, complete in this genome)
(1) L-Glutamate => L-Glutamyl 5-phosphate. ATP + L-Glutamate <=> ADP + L-Glutamyl 5-phosphate (R00239, EC 2.7.2.11). Catalysed by glutamate 5-kinase: proB (F0320_04020).
(2) L-Glutamyl 5-phosphate => L-Glutamate 5-semialdehyde. L-Glutamate 5-semialdehyde + Orthophosphate + NADP+ <=> L-Glutamyl 5-phosphate + NADPH + H+ (R03313, EC 1.2.1.41). Catalysed by glutamate-5-semialdehyde dehydrogenase: proA (F0320_04025).
(3) L-Glutamate 5-semialdehyde <=> (S)-1-Pyrroline-5-carboxylate. L-Glutamate 5-semialdehyde <=> (S)-1-Pyrroline-5-carboxylate + H2O (R03314). Non-enzymatic.
(4) (S)-1-Pyrroline-5-carboxylate <=> L-Proline. L-Proline + NADP+ <=> (S)-1-Pyrroline-5-carboxylate + NADPH + H+ (R01251, EC 1.5.1.2). Catalysed by pyrroline-5-carboxylate reductase: proC (F0320_04325).

## Proline degradation, proline => glutamate (module M00970, complete in this genome)
(1) L-Proline => (S)-1-Pyrroline-5-carboxylate. L-Proline + Quinone <=> (S)-1-Pyrroline-5-carboxylate + Hydroquinone (R01253, EC 1.5.5.2). Catalysed by RHH-type transcriptional regulator, proline utilization regulon repressor / proline dehydrogenase / delta 1-pyrroline-5-carboxylate dehydrogenase: putA (F0320_07570).
(2) (S)-1-Pyrroline-5-carboxylate <=> L-Glutamate 5-semialdehyde. L-Glutamate 5-semialdehyde <=> (S)-1-Pyrroline-5-carboxylate + H2O (R03314). Non-enzymatic.
(3) L-Glutamate 5-semialdehyde => L-Glutamate. L-Glutamate 5-semialdehyde + NADP+ + H2O <=> L-Glutamate + NADPH + H+ (R13148, EC 1.2.1.88). Catalysed by RHH-type transcriptional regulator, proline utilization regulon repressor / proline dehydrogenase / delta 1-pyrroline-5-carboxylate dehydrogenase: putA.

## Further reactions
- N4-Acetylaminobutanal => 4-Acetamidobutanoate. N4-Acetylaminobutanal + NAD+ + H2O <=> 4-Acetamidobutanoate + NADH + H+ (R05050, EC 1.2.1.3). Catalysed by aldehyde dehydrogenase (NAD+): F0320_02560.
- Putrescine => gamma-L-Glutamylputrescine. ATP + L-Glutamate + Putrescine <=> ADP + Orthophosphate + gamma-L-Glutamylputrescine (R07414, EC 6.3.1.11). Catalysed by gamma-glutamylputrescine synthase: F0320_14595.
- (S)-1-Pyrroline-5-carboxylate <=> L-Proline. L-Proline + NAD+ <=> (S)-1-Pyrroline-5-carboxylate + NADH + H+ (R01248, EC 1.5.1.2). Catalysed by pyrroline-5-carboxylate reductase: proC.
- L-Ornithine => Putrescine. L-Ornithine <=> Putrescine + CO2 (R00670, EC 4.1.1.17). Catalysed by ornithine decarboxylase: speF (F0320_05800), F0320_18020.
- 4-Aminobutyraldehyde => 4-Aminobutanoate. 4-Aminobutyraldehyde + NADP+ + H2O <=> 4-Aminobutanoate + NADPH + H+ (R01986, EC 1.2.1.3). Catalysed by aldehyde dehydrogenase (NAD+): F0320_02560.
- 4-Aminobutyraldehyde => 4-Aminobutanoate. 4-Aminobutyraldehyde + NAD+ + H2O <=> 4-Aminobutanoate + NADH + H+ (R02549, EC 1.2.1.19, 1.2.1.3). Catalysed by aldehyde dehydrogenase (NAD+): F0320_02560; aminobutyraldehyde dehydrogenase: patD (F0320_11520).
- Putrescine => N-Acetylputrescine. Acetyl-CoA + Putrescine <=> CoA + N-Acetylputrescine (R01154, EC 2.3.1.57). Catalysed by diamine N-acetyltransferase: speG (F0320_09910).
- Putrescine => 4-Aminobutyraldehyde. Putrescine + 2-Oxoglutarate <=> 4-Aminobutyraldehyde + L-Glutamate (R01155, EC 2.6.1.82). Catalysed by putrescine aminotransferase: ygjG (F0320_18620).
- Creatinine => N-Methylhydantoin. Creatinine + H2O <=> N-Methylhydantoin + Ammonia (R02922, EC 3.5.4.21). Catalysed by cytosine/creatinine deaminase: F0320_19915.
- L-Glutamate 5-semialdehyde => L-Glutamate. L-Glutamate 5-semialdehyde + NAD+ + H2O <=> L-Glutamate + NADH + H+ (R00245, EC 1.2.1.88). Catalysed by RHH-type transcriptional regulator, proline utilization regulon repressor / proline dehydrogenase / delta 1-pyrroline-5-carboxylate dehydrogenase: putA.
- (S)-1-Pyrroline-5-carboxylate => L-Glutamate. (S)-1-Pyrroline-5-carboxylate + NAD+ + 2 H2O <=> L-Glutamate + NADH + H+ (R00707, EC 1.2.1.88). Catalysed by RHH-type transcriptional regulator, proline utilization regulon repressor / proline dehydrogenase / delta 1-pyrroline-5-carboxylate dehydrogenase: putA.
- L-1-Pyrroline-3-hydroxy-5-carboxylate => Hydroxyproline. Hydroxyproline + NAD+ <=> L-1-Pyrroline-3-hydroxy-5-carboxylate + NADH + H+ (R03291, EC 1.5.1.2). Catalysed by pyrroline-5-carboxylate reductase: proC.
- L-1-Pyrroline-3-hydroxy-5-carboxylate => Hydroxyproline. Hydroxyproline + NADP+ <=> L-1-Pyrroline-3-hydroxy-5-carboxylate + NADPH + H+ (R03293, EC 1.5.1.2). Catalysed by pyrroline-5-carboxylate reductase: proC.
- L-4-Hydroxyglutamate semialdehyde => L-erythro-4-Hydroxyglutamate. L-erythro-4-Hydroxyglutamate + NADH + H+ <=> L-4-Hydroxyglutamate semialdehyde + NAD+ + H2O (R05051, EC 1.2.1.88). Catalysed by RHH-type transcriptional regulator, proline utilization regulon repressor / proline dehydrogenase / delta 1-pyrroline-5-carboxylate dehydrogenase: putA.
- L-erythro-4-Hydroxyglutamate => (4R)-4-Hydroxy-2-oxoglutarate. L-erythro-4-Hydroxyglutamate + 2-Oxoglutarate <=> (4R)-4-Hydroxy-2-oxoglutarate + L-Glutamate (R05052, EC 2.6.1.1). Catalysed by aspartate aminotransferase: aspC (F0320_07080).
- L-1-Pyrroline-3-hydroxy-5-carboxylate => L-erythro-4-Hydroxyglutamate. L-1-Pyrroline-3-hydroxy-5-carboxylate + NAD+ + 2 H2O <=> L-erythro-4-Hydroxyglutamate + NADH + H+ (R04444, EC 1.2.1.88). Catalysed by RHH-type transcriptional regulator, proline utilization regulon repressor / proline dehydrogenase / delta 1-pyrroline-5-carboxylate dehydrogenase: putA.
- L-1-Pyrroline-3-hydroxy-5-carboxylate => L-erythro-4-Hydroxyglutamate. L-1-Pyrroline-3-hydroxy-5-carboxylate + NADP+ + 2 H2O <=> L-erythro-4-Hydroxyglutamate + NADPH + H+ (R04445, EC 1.2.1.88). Catalysed by RHH-type transcriptional regulator, proline utilization regulon repressor / proline dehydrogenase / delta 1-pyrroline-5-carboxylate dehydrogenase: putA.

## Modules complete in this genome
- Polyamine biosynthesis, arginine => agmatine => putrescine => spermidine (M00133)
- Proline biosynthesis, glutamate => proline (M00015)
- Arginine succinyltransferase pathway, arginine => glutamate (M00879)
- Proline degradation, proline => glutamate (M00970)
